# Predicted complex AP1B1-AP2A1-AP2A2-DNM3 and others
Organism: Homo sapiens
Complex Portal accession: CPX-26076

Components:
FCHSD2 (F-BAR and double SH3 domains protein 2, UniProt O94868)
AP2A2 (AP-2 complex subunit alpha-2, UniProt O94973)
AP2A1 (AP-2 complex subunit alpha-1, UniProt O95782)
AP1B1 (AP-1 complex subunit beta-1, UniProt Q10567)
PICK1 (PRKCA-binding protein, UniProt Q9NRD5)
EPS15L1 (Epidermal growth factor receptor substrate 15-like 1, UniProt Q9UBC2)
DNM3 (Dynamin-3, UniProt Q9UQ16)

Evidence: machine learning method evidence used in automatic assertion (ECO:0008004)